Regulon: F511_25938 targets (part 2 of 2)
Species: Dorcoceras hygrometricum
Database: PlantRegMap
Method: promoter scan with the factor's binding motif, no further support

Genes with the motif in their promoter, continued:
F511_19420 F511_19428 F511_19442 F511_19507 F511_19537 F511_19557 F511_19644 F511_19655 F511_19657 F511_19688 F511_19696 F511_19753 F511_19781 F511_19809 F511_19826 F511_19889 F511_19953 F511_19984 F511_20002 F511_20008 F511_20033 F511_20036 F511_20038 F511_20039 F511_20067
F511_20087 F511_20093 F511_20102 F511_20110 F511_20111 F511_20122 F511_20128 F511_20138 F511_20140 F511_20148 F511_20158 F511_20160 F511_20184 F511_20187 F511_20194 F511_20210 F511_20211 F511_20268 F511_20306 F511_20309 F511_20315 F511_20328 F511_20356 F511_20378 F511_20383
F511_20385 F511_20391 F511_20410 F511_20423 F511_20434 F511_20459 F511_20515 F511_20532 F511_20547 F511_20558 F511_20577 F511_20600 F511_20613 F511_20617 F511_20643 F511_20669 F511_20670 F511_20682 F511_20683 F511_20687 F511_20719 F511_20757 F511_20758 F511_20780 F511_20781
F511_20820 F511_20830 F511_20847 F511_20872 F511_20876 F511_20887 F511_20894 F511_20903 F511_20911 F511_20916 F511_20917 F511_20919 F511_20922 F511_20923 F511_20938 F511_20996 F511_21013 F511_21030 F511_21032 F511_21052 F511_21066 F511_21067 F511_21096 F511_21108 F511_21116
F511_21124 F511_21125 F511_21181 F511_21182 F511_21211 F511_21219 F511_21230 F511_21248 F511_21299 F511_21356 F511_21387 F511_21388 F511_21397 F511_21429 F511_21432 F511_21487 F511_21488 F511_21491 F511_21492 F511_21494 F511_21495 F511_21509 F511_21527 F511_21529 F511_21567
F511_21575 F511_21576 F511_21589 F511_21590 F511_21591 F511_21592 F511_21599 F511_21602 F511_21641 F511_21649 F511_21662 F511_21664 F511_21674 F511_21694 F511_21720 F511_21724 F511_21726 F511_21746 F511_21760 F511_21762 F511_21766 F511_21789 F511_21819 F511_21820 F511_21838
F511_21839 F511_21842 F511_21874 F511_21879 F511_21892 F511_21896 F511_21911 F511_21967 F511_21974 F511_22006 F511_22018 F511_22024 F511_22025 F511_22027 F511_22029 F511_22035 F511_22037 F511_22039 F511_22040 F511_22062 F511_22095 F511_22105 F511_22150 F511_22151 F511_22159
F511_22180 F511_22192 F511_22204 F511_22217 F511_22276 F511_22281 F511_22287 F511_22288 F511_22300 F511_22308 F511_22322 F511_22348 F511_22352 F511_22353 F511_22356 F511_22416 F511_22446 F511_22450 F511_22487 F511_22504 F511_22522 F511_22525 F511_22529 F511_22532 F511_22565
F511_22578 F511_22586 F511_22595 F511_22601 F511_22616 F511_22676 F511_22684 F511_22689 F511_22690 F511_22695 F511_22701 F511_22705 F511_22725 F511_22762 F511_22778 F511_22804 F511_22805 F511_22814 F511_22851 F511_22880 F511_22931 F511_22943 F511_22945 F511_22951 F511_22967
F511_23010 F511_23070 F511_23074 F511_23076 F511_23082 F511_23083 F511_23091 F511_23098 F511_23109 F511_23122 F511_23149 F511_23169 F511_23177 F511_23230 F511_23248 F511_23262 F511_23264 F511_23293 F511_23319 F511_23333 F511_23378 F511_23406 F511_23410 F511_23455 F511_23463
F511_23466 F511_23471 F511_23480 F511_23513 F511_23517 F511_23535 F511_23536 F511_23542 F511_23583 F511_23591 F511_23603 F511_23611 F511_23615 F511_23624 F511_23653 F511_23722 F511_23726 F511_23728 F511_23762 F511_23778 F511_23818 F511_23873 F511_23888 F511_23896 F511_23914
F511_23918 F511_23924 F511_23949 F511_24040 F511_24062 F511_24093 F511_24094 F511_24095 F511_24118 F511_24161 F511_24171 F511_24214 F511_24226 F511_24229 F511_24233 F511_24239 F511_24252 F511_24300 F511_24318 F511_24340 F511_24353 F511_24386 F511_24390 F511_24393 F511_24469
F511_24484 F511_24507 F511_24523 F511_24531 F511_24581 F511_24586 F511_24660 F511_24666 F511_24677 F511_24686 F511_24687 F511_24705 F511_24710 F511_24720 F511_24734 F511_24738 F511_24748 F511_24749 F511_24783 F511_24789 F511_24794 F511_24799 F511_24810 F511_24819 F511_24841
F511_24942 F511_24975 F511_24977 F511_24993 F511_25028 F511_25040 F511_25048 F511_25075 F511_25087 F511_25098 F511_25103 F511_25107 F511_25134 F511_25135 F511_25178 F511_25237 F511_25241 F511_25247 F511_25251 F511_25254 F511_25304 F511_25315 F511_25339 F511_25350 F511_25352
F511_25363 F511_25379 F511_25397 F511_25472 F511_25504 F511_25507 F511_25508 F511_25521 F511_25525 F511_25605 F511_25636 F511_25639 F511_25642 F511_25673 F511_25674 F511_25689 F511_25690 F511_25699 F511_25755 F511_25770 F511_25811 F511_25855 F511_25904 F511_25916 F511_25967
F511_25981 F511_25993 F511_25994 F511_26017 F511_26030 F511_26039 F511_26052 F511_26072 F511_26102 F511_26137 F511_26156 F511_26185 F511_26186 F511_26189 F511_26191 F511_26192 F511_26195 F511_26207 F511_26217 F511_26296 F511_26299 F511_26337 F511_26349 F511_26359 F511_26378
F511_26382 F511_26394 F511_26399 F511_26400 F511_26411 F511_26416 F511_26422 F511_26429 F511_26471 F511_26479 F511_26557 F511_26564 F511_26577 F511_26581 F511_26590 F511_26591 F511_26599 F511_26654 F511_26661 F511_26665 F511_26710 F511_26727 F511_26728 F511_26758 F511_26763
F511_26850 F511_26909 F511_26947 F511_26980 F511_27001 F511_27002 F511_27005 F511_27021 F511_27029 F511_27038 F511_27054 F511_27060 F511_27073 F511_27087 F511_27089 F511_27091 F511_27097 F511_27099 F511_27135 F511_27139 F511_27150 F511_27152 F511_27186 F511_27189 F511_27216
F511_27233 F511_27248 F511_27255 F511_27257 F511_27300 F511_27318 F511_27329 F511_27336 F511_27407 F511_27416 F511_27431 F511_27439 F511_27440 F511_27457 F511_27460 F511_27461 F511_27467 F511_27473 F511_27491 F511_27498 F511_27514 F511_27517 F511_27521 F511_27536 F511_27543
F511_27544 F511_27579 F511_27598 F511_27621 F511_27636 F511_27641 F511_27657 F511_27673 F511_27704 F511_27728 F511_27772 F511_27781 F511_27840 F511_27845 F511_27850 F511_27882 F511_27902 F511_27925 F511_27933 F511_27935 F511_27982 F511_27990 F511_28033 F511_28089 F511_28101
F511_28132 F511_28153 F511_28181 F511_28207 F511_28228 F511_28240 F511_28257 F511_28304 F511_28321 F511_28327 F511_28328 F511_28353 F511_28370 F511_28371 F511_28401 F511_28413 F511_28418 F511_28441 F511_28499 F511_28539 F511_28543 F511_28560 F511_28567 F511_28586 F511_28588
F511_28722 F511_28764 F511_28765 F511_28767 F511_28768 F511_28782 F511_28842 F511_28881 F511_28894 F511_28908 F511_28926 F511_29001 F511_29038 F511_29039 F511_29040 F511_29042 F511_29060 F511_29069 F511_29076 F511_29087 F511_29103 F511_29222 F511_29282 F511_29299 F511_29353
F511_29356 F511_29360 F511_29367 F511_29389 F511_29399 F511_29402 F511_29406 F511_29407 F511_29413 F511_29454 F511_29473 F511_29476 F511_29515 F511_29536 F511_29542 F511_29579 F511_29604 F511_29666 F511_29672 F511_29700 F511_29705 F511_29771 F511_29779 F511_29792 F511_29799
F511_29811 F511_29826 F511_29870 F511_29873 F511_29886 F511_29889 F511_29894 F511_29913 F511_29944 F511_29992 F511_30004 F511_30012 F511_30023 F511_30030 F511_30056 F511_30071 F511_30082 F511_30116 F511_30160 F511_30168 F511_30202 F511_30217 F511_30221 F511_30243 F511_30247
F511_30251 F511_30263 F511_30301 F511_30338 F511_30347 F511_30355 F511_30375 F511_30388 F511_30389 F511_30392 F511_30409 F511_30422 F511_30428 F511_30434 F511_30438 F511_30470 F511_30483 F511_30505 F511_30511 F511_30518 F511_30565 F511_30631 F511_30642 F511_30648 F511_30661
F511_30673 F511_30676 F511_30712 F511_30764 F511_30767 F511_30814 F511_30821 F511_30859 F511_30888 F511_30891 F511_30918 F511_30924 F511_30925 F511_30951 F511_30957 F511_30976 F511_30987 F511_30990 F511_31000 F511_31003 F511_31050 F511_31060 F511_31097 F511_31116 F511_31127
F511_31138 F511_31169 F511_31200 F511_31205 F511_31248 F511_31259 F511_31262 F511_31321 F511_31323 F511_31383 F511_31384 F511_31392 F511_31403 F511_31465 F511_31477 F511_31479 F511_31501 F511_31502 F511_31514 F511_31534 F511_31549 F511_31582 F511_31591 F511_31620 F511_31621
F511_31646 F511_31654 F511_31661 F511_31706 F511_31709 F511_31730 F511_31742 F511_31749 F511_31760 F511_31835 F511_31849 F511_31868 F511_31877 F511_31902 F511_31960 F511_31984 F511_31997 F511_32010 F511_32035 F511_32044 F511_32052 F511_32064 F511_32068 F511_32096 F511_32111
F511_32115 F511_32143 F511_32148 F511_32183 F511_32186 F511_32204 F511_32205 F511_32210 F511_32233 F511_32234 F511_32240 F511_32246 F511_32288 F511_32321 F511_32366 F511_32403 F511_32409 F511_32414 F511_32415 F511_32419 F511_32462 F511_32468 F511_32469 F511_32470 F511_32475
F511_32493 F511_32541 F511_32566 F511_32613 F511_32616 F511_32617 F511_32623 F511_32698 F511_32726 F511_32736 F511_32757 F511_32768 F511_32804 F511_32829 F511_32830 F511_32859 F511_32868 F511_32870 F511_32875 F511_32886 F511_32888 F511_32890 F511_32894 F511_32904 F511_32915
F511_32916 F511_32944 F511_32959 F511_32974 F511_33011 F511_33030 F511_33038 F511_33048 F511_33054 F511_33061 F511_33064 F511_33074 F511_33082 F511_33086 F511_33112 F511_33118 F511_33161 F511_33223 F511_33228 F511_33231 F511_33239 F511_33262 F511_33301 F511_33384 F511_33433
F511_33450 F511_33452 F511_33454 F511_33494 F511_33509 F511_33521 F511_33524 F511_33610 F511_33621 F511_33634 F511_33724 F511_33726 F511_33759 F511_33760 F511_33789 F511_33820 F511_33877 F511_33885 F511_33898 F511_33903 F511_33906 F511_33919 F511_33930 F511_33931 F511_33990
F511_33991 F511_34001 F511_34007 F511_34018 F511_34025 F511_34053 F511_34080 F511_34113 F511_34120 F511_34123 F511_34156 F511_34205 F511_34239 F511_34265 F511_34294 F511_34297 F511_34319 F511_34323 F511_34328 F511_34344 F511_34356 F511_34357 F511_34371 F511_34419 F511_34437
F511_34454 F511_34460 F511_34462 F511_34492 F511_34502 F511_34503 F511_34509 F511_34519 F511_34523 F511_34532 F511_34560 F511_34562 F511_34563 F511_34619 F511_34642 F511_34655 F511_34662 F511_34677 F511_34679 F511_34718 F511_34756 F511_34795 F511_34809 F511_34826 F511_34854
F511_34860 F511_34876 F511_34880 F511_34885 F511_34890 F511_34899 F511_34906 F511_34916 F511_34964 F511_34978 F511_34992 F511_34997 F511_34998 F511_35021 F511_35042 F511_35052 F511_35069 F511_35102 F511_35120 F511_35122 F511_35137 F511_35152 F511_35183 F511_35191 F511_35204
F511_35212 F511_35236 F511_35240 F511_35242 F511_35243 F511_35257 F511_35278 F511_35282 F511_35285 F511_35305 F511_35382 F511_35397 F511_35400 F511_35402 F511_35411 F511_35461 F511_35510 F511_35511 F511_35536 F511_35544 F511_35569 F511_35575 F511_35603 F511_35615 F511_35633
F511_35658 F511_35672 F511_35674 F511_35701 F511_35720 F511_35733 F511_35825 F511_35834 F511_35852 F511_35854 F511_35862 F511_35877 F511_35879 F511_35885 F511_35886 F511_35933 F511_35952 F511_36018 F511_36023 F511_36028 F511_36047 F511_36054 F511_36064 F511_36092 F511_36124
F511_36160 F511_36185 F511_36186 F511_36193 F511_36229 F511_36236 F511_36242 F511_36245 F511_36309 F511_36321 F511_36365 F511_36381 F511_36423 F511_36457 F511_36463 F511_36484 F511_36488 F511_36529 F511_36545 F511_36572 F511_36606 F511_36615 F511_36616 F511_36643 F511_36673
F511_36675 F511_36676 F511_36677 F511_36703 F511_36711 F511_36744 F511_36751 F511_36756 F511_36759 F511_36782 F511_36793 F511_36795 F511_36807 F511_36811 F511_36853 F511_36864 F511_36892 F511_36906 F511_36941 F511_36963 F511_36964 F511_36975 F511_37010 F511_37012 F511_37016
F511_37034 F511_37075 F511_37104 F511_37111 F511_37169 F511_37191 F511_37194 F511_37224 F511_37252 F511_37262 F511_37347 F511_37349 F511_37361 F511_37362 F511_37363 F511_37388 F511_37390 F511_37401 F511_37403 F511_37412 F511_37416 F511_37428 F511_37480 F511_37481 F511_37531
F511_37542 F511_37550 F511_37578 F511_37580 F511_37618 F511_37651 F511_37652 F511_37695 F511_37704 F511_37711 F511_37721 F511_37726 F511_37757 F511_37780 F511_37793 F511_37796 F511_37814 F511_37856 F511_37872 F511_37875 F511_37900 F511_37902 F511_37952 F511_37995 F511_37997
F511_37999 F511_38011 F511_38025 F511_38036 F511_38056 F511_38062 F511_38068 F511_38071 F511_38099 F511_38108 F511_38155 F511_38180 F511_38204 F511_38205 F511_38227 F511_38257 F511_38263 F511_38268 F511_38277 F511_38294 F511_38317 F511_38334 F511_38339 F511_38353 F511_38371
F511_38372 F511_38374 F511_38376 F511_38398 F511_38420 F511_38431 F511_38442 F511_38456 F511_38468 F511_38480 F511_38523 F511_38535 F511_38536 F511_38539 F511_38542 F511_38549 F511_38562 F511_38572 F511_38601 F511_38606 F511_38617 F511_38618 F511_38619 F511_38639 F511_38670
F511_38684 F511_38692 F511_38723 F511_38744 F511_38770 F511_38773 F511_38775 F511_38779 F511_38783 F511_38830 F511_38845 F511_38855 F511_38862 F511_38940 F511_38952 F511_38983 F511_38995 F511_39051 F511_39091 F511_39111 F511_39147 F511_39150 F511_39167 F511_39172 F511_39243
F511_39267 F511_39271 F511_39321 F511_39330 F511_39341 F511_39356 F511_39367 F511_39378 F511_39393 F511_39399 F511_39412 F511_39418 F511_39427 F511_39466 F511_39470 F511_39481 F511_39507 F511_39510 F511_39511 F511_39518 F511_39524 F511_39532 F511_39551 F511_39552 F511_39603
F511_39661 F511_39673 F511_39778 F511_39787 F511_39789 F511_39809 F511_39814 F511_39847 F511_39858 F511_39881 F511_39882 F511_39885 F511_39910 F511_39948 F511_39958 F511_39991 F511_39994 F511_40030 F511_40053 F511_40104 F511_40125 F511_40131 F511_40143 F511_40144 F511_40154
F511_40169 F511_40209 F511_40215 F511_40234 F511_40239 F511_40248 F511_40264 F511_40282 F511_40287 F511_40357 F511_40363 F511_40374 F511_40388 F511_40419 F511_40454 F511_40475 F511_40477 F511_40495 F511_40496 F511_40505 F511_40566 F511_40573 F511_40581 F511_40587 F511_40596
F511_40601 F511_40608 F511_40609 F511_40636 F511_40651 F511_40685 F511_40697 F511_40702 F511_40728 F511_40739 F511_40749 F511_40758 F511_40761 F511_40763 F511_40775 F511_40781 F511_40786 F511_40815 F511_40823 F511_40830 F511_40888 F511_40947 F511_40967 F511_41060 F511_41062
F511_41065 F511_41070 F511_41072 F511_41102 F511_41105 F511_41145 F511_41156 F511_41174 F511_41213 F511_41266 F511_41335 F511_41346 F511_41350 F511_41393 F511_41478 F511_41496 F511_41510 F511_41556 F511_41558 F511_41605 F511_41631 F511_41663 F511_41675 F511_41691 F511_41713
F511_41714 F511_41715 F511_41717 F511_41769 F511_41770 F511_41779 F511_41797 F511_41806 F511_41827 F511_41843 F511_41844 F511_41858 F511_41889 F511_41947 F511_41956 F511_41985 F511_41993 F511_41995 F511_42079 F511_42087 F511_42096 F511_42100 F511_42115 F511_42126 F511_42141
F511_42175 F511_42184 F511_42185 F511_42204 F511_42215 F511_42216 F511_42220 F511_42250 F511_42291 F511_42305 F511_42315 F511_42325 F511_42338 F511_42339 F511_42356 F511_42363 F511_42379 F511_42388 F511_42433 F511_42487 F511_42525 F511_42561 F511_42562 F511_42577 F511_42586
F511_42601 F511_42619 F511_42695 F511_42698 F511_42727 F511_42741 F511_42755 F511_42803 F511_42817 F511_42863 F511_42885 F511_42895 F511_42898 F511_42902 F511_42903 F511_42978 F511_42979 F511_43097 F511_43148 F511_43157 F511_43160 F511_43181 F511_43194 F511_43236 F511_43256
F511_43309 F511_43335 F511_43399 F511_43427 F511_43462 F511_43469 F511_43486 F511_43495 F511_43502 F511_43524 F511_43571 F511_43613 F511_43634 F511_43651 F511_43676 F511_43682 F511_43695 F511_43717 F511_43782 F511_43820 F511_43821 F511_43844 F511_43847 F511_43955 F511_43998
F511_44063 F511_44066 F511_44090 F511_44093 F511_44113 F511_44176 F511_44177 F511_44188 F511_44201 F511_44226 F511_44251 F511_44259 F511_44264 F511_44299 F511_44300 F511_44304 F511_44310 F511_44351 F511_44368 F511_44374 F511_44376 F511_44377 F511_44395 F511_44399 F511_44401
F511_44426 F511_44429 F511_44445 F511_44471 F511_44618 F511_44624 F511_44642 F511_44671 F511_44685 F511_44698 F511_44717 F511_44729 F511_44740 F511_44755 F511_44777 F511_44784 F511_44940 F511_44941 F511_44942 F511_44951 F511_44984 F511_45000 F511_45038 F511_45040 F511_45157
F511_45217 F511_45236 F511_45357 F511_45380 F511_45395 F511_45408 F511_45417 F511_45442 F511_45715 F511_45767 F511_45803 F511_45819 F511_45852 F511_45856 F511_45975 F511_45992 F511_46011 F511_46014 F511_46097 F511_46398 F511_46450 F511_46474 F511_46564 F511_46568 F511_46688
F511_46691 F511_47009 F511_47119 F511_47124 F511_47330 F511_47707 F511_47714
